phaeogem Schizocladia ischiensis: dapdiamides biosynthesis
Organism: Schizocladia ischiensis
4 reactions and 2 genes.

reaction | equation | compartment | EC | gene rule | PMID
RXN-16291 | N-3-fumaramoyl-L-2,3-diaminopropanoate + L-valine + ATP → dapdiamide A + ADP + phosphate + H+ | cytosol | - | (S_ischiensis_contig32_10242_1) or (S_ischiensis_contig32_10171_1) | -
RXN-16292 | N-3-fumaramoyl-L-2,3-diaminopropanoate + L-isoleucine + ATP → dapdiamide B + ADP + phosphate + H+ | cytosol | - | (S_ischiensis_contig32_10242_1) or (S_ischiensis_contig32_10171_1) | -
RXN-16293 | N-3-fumaramoyl-L-2,3-diaminopropanoate + L-leucine + ATP → dapdiamide C + ADP + phosphate + H+ | cytosol | - | (S_ischiensis_contig32_10242_1) or (S_ischiensis_contig32_10171_1) | -
RXN-16991 | N-3-(R,R)-epoxysuccinamoyl-(S)-2,3-diaminopropanoate + L-valine + ATP → N-(R,R)-3-epoxysuccinamoyl-(S)-2,3-diaminopropanoyl-L-valine + ADP + phosphate + H+ | cytosol | - | (S_ischiensis_contig32_10242_1) or (S_ischiensis_contig32_10171_1) | -